# 29 > 3 > 1 > 2

Organism: Solanum tuberosum
Source: MapMan bin assignment (Mercator4 v7, UniTato)

Genes assigned to this bin (1):
- Soltu.DM.02G020620

Identifier: 29.3.1.2
Parent bin: 29 > 3 > 1
